A KEGG organism pathway
Organism: Monodelphis domestica (gray short-tailed opossum) (Eukaryotes > Animals > Mammals > Didelphimorphia)
Derived from the reference map by orthology, which does not show that the pathway is active here.

[Interactions and regulation (reference wiring, genes placed by orthology)]
* Key: -> activation, -| inhibition, => induced expression, =| repressed expression, --- binding, -+- dissociation, ..> indirect effect, -/- lost interaction, ... state change.
* LAMA1/LAMA2 --- DAG1
* DAG1 --- DAG1
* DAG1 --- DMD
* DMD --- ACTB group (ACTB, ACTG1, 100011313 [ACTB_G1], 100016601 [ACTB_G1], 100020439 [ACTB_G1], 100024060 [ACTB_G1], 100028958 [ACTB_G1], 100029767 [ACTB_G1], 103096124 [ACTB_G1])
* ITGB1 group (ITGB1, ITGB3, ITGB4, ITGB5, ITGB6, ITGB8) --- ACTB group
* SSPN --- the complex of SGCD + SGCG/SGCZ + SGCB + SGCA/SGCE
* DTNA --- the complex of SNTA1/SNTB2/SNTB1 + NOS1 + DMD
* CAV3 --- NOS1
* TNNC1 --- TNNI3; TNNT2
* TNNT2 --- TNNI3; TPM1 group (TPM1, TPM2, TPM3, TPM4)
* TNNI3 --- ACTC1
* ACTC1 --- TPM1 group; MYH7/MYH6
* MYH7/MYH6 --- MYL3; MYL2
* MYBPC3 --- MYH7/MYH6

[Genes]
* ACE (100025797): angiotensin I converting enzyme [K01283; EC 3.4.15.1]
* TNF (100023069): tumor necrosis factor [K03156]
* CACNA1C (100021421): calcium voltage-gated channel subunit alpha1 [K04850]
* CACNA1D (100014450): calcium voltage-gated channel subunit alpha1 [K04851]
* CACNA1F (100019531): calcium voltage-gated channel subunit alpha1 F [K04853]
* CACNA1S (100013684): calcium voltage-gated channel subunit alpha1 S [K04857]
* CACNA2D1 (100012746): calcium voltage-gated channel auxiliary subunit alpha2delta 1 [K04858]
* CACNA2D2 (100028700): calcium voltage-gated channel auxiliary subunit alpha2delta 2 [K04859]
* CACNA2D3 (100013859): calcium voltage-gated channel auxiliary subunit alpha2delta 3 [K04860]
* CACNA2D4 (100021296): calcium voltage-gated channel auxiliary subunit alpha2delta 4 [K04861]
* CACNB1 (100017883): calcium voltage-gated channel auxiliary subunit beta 1 [K04862]
* CACNB2 (100020184): calcium voltage-gated channel auxiliary subunit beta 2 [K04863]
* CACNB3 (100016894): calcium voltage-gated channel auxiliary subunit beta 3 [K04864]
* CACNB4 (100019993): calcium voltage-gated channel auxiliary subunit beta 4 [K04865]
* CACNG1 (100024738): calcium voltage-gated channel auxiliary subunit gamma 1 [K04866]
* CACNG2 (100025020): calcium voltage-gated channel auxiliary subunit gamma 2 [K04867]
* CACNG3 (100013388): calcium voltage-gated channel auxiliary subunit gamma 3 [K04868]
* CACNG4 (100024718): calcium voltage-gated channel auxiliary subunit gamma 4 [K04869]
* CACNG6 (100029175): voltage-dependent calcium channel gamma-6 subunit-like [K04871]
* CACNG7 (100009868): voltage-dependent calcium channel gamma-7 subunit-like [K04872]
* RYR2 (100028207): ryanodine receptor 2 [K04962]
* IL6 (103104339): interleukin 6 [K05405]
* IGF1 (100021295): insulin like growth factor 1 [K05459]
* LAMA1 (100015923): laminin subunit alpha 1 [K05637]
* LAMA2 (100030895): laminin subunit alpha 2 [K05637]
* 100011313: actin, cytoplasmic 1 [K05692]
* ACTB (100011351): actin beta [K05692]
* 100016601: actin, cytoplasmic 1-like [K05692]
* 100020439: actin, cytoplasmic 1-like [K05692]
* 100024060: actin, cytoplasmic 1-like [K05692]
* ACTG1 (100025924): actin gamma 1 [K05692]
* 100028958: actin, cytoplasmic 1-like [K05692]
* 100029767: actin, cytoplasmic type 5 [K05692]
* 103096124: actin, cytoplasmic 1-like [K05692]
* ITGB1 (100018342): integrin subunit beta 1 [K05719]
* SLC8A1 (100010180): solute carrier family 8 member A1 [K05849]
* SLC8A3 (100020311): solute carrier family 8 member A3 [K05849]
* SLC8A2 (100020329): solute carrier family 8 member A2 [K05849]
* ATP2A1 (100014945): ATPase sarcoplasmic/endoplasmic reticulum Ca2+ transporting 1 [K05853; EC 7.2.2.10]
* ATP2A2 (100015597): ATPase sarcoplasmic/endoplasmic reticulum Ca2+ transporting 2 [K05853; EC 7.2.2.10]
* ATP2A3 (100619889): sarcoplasmic/endoplasmic reticulum calcium ATPase 3-like [K05853; EC 7.2.2.10]
* 103098393: sarcoplasmic/endoplasmic reticulum calcium ATPase 3-like [K05853; EC 7.2.2.10]
* TNNC1 (100020553): troponin C1, slow skeletal and cardiac type [K05865]
* DAG1 (100027899): dystroglycan 1 [K06265]
* ITGA2B (100023354): integrin subunit alpha 2b [K06476]
* ITGA1 (100031492): integrin subunit alpha 1 [K06480]
* ITGA2 (100031498): integrin subunit alpha 2 [K06481]
* ITGA3 (100022489): integrin subunit alpha 3 [K06482]
* ITGA4 (100027449): integrin subunit alpha 4 [K06483]
* ITGA6 (100018376): integrin subunit alpha 6 [K06485]
* ITGAV (100028127): integrin subunit alpha V [K06487]
* ITGB3 (100025359): integrin subunit beta 3 [K06493]
* ITGB4 (100027264): integrin subunit beta 4 [K06525]
* ITGA8 (100027090): integrin subunit alpha 8 [K06584]
* ITGA9 (100019816): integrin subunit alpha 9 [K06585]
* ITGA10 (100014893): integrin subunit alpha 10 [K06586]
* ITGA11 (100025947): integrin subunit alpha 11 [K06587]
* ITGB5 (100020074): integrin subunit beta 5 [K06588]
* ITGB6 (100022034): integrin subunit beta 6 [K06589]
* ITGB8 (100018731): integrin subunit beta 8 [K06591]
* PRKAA1 (100013711): protein kinase AMP-activated catalytic subunit alpha 1 [K07198; EC 2.7.11.31]
* PRKAA2 (100019066): protein kinase AMP-activated catalytic subunit alpha 2 [K07198; EC 2.7.11.31]
* PRKAB2 (100013848): protein kinase AMP-activated non-catalytic subunit beta 2 [K07199]
* PRKAB1 (100014200): protein kinase AMP-activated non-catalytic subunit beta 1 [K07199]
* PRKAG3 (100011008): protein kinase AMP-activated non-catalytic subunit gamma 3 [K07200]
* PRKAG2 (100018968): protein kinase AMP-activated non-catalytic subunit gamma 2 [K07200]
* PRKAG1 (100032744): protein kinase AMP-activated non-catalytic subunit gamma 1 [K07200]
* DES (100010017): desmin [K07610]
* TPM3 (100015402): tropomyosin 3 [K09290]
* AGT (100029465): angiotensinogen [K09821]
* MYL2 (100019715): myosin light chain 2 [K10351]
* DMD (100029652): dystrophin [K10366]
* TPM1 (100016737): tropomyosin 1 (alpha) [K10373]
* TPM2 (100020343): tropomyosin 2 (beta) [K10374]
* TPM4 (100617065): tropomyosin 4 [K10375]
* TNNI3 (100032908): troponin I3, cardiac type [K12044]
* TNNT2 (100013928): troponin T2, cardiac type [K12045]
* ACTC1 (100026925): actin, alpha, cardiac muscle 1 [K12314]
* SGCD (100025174): delta-sarcoglycan [K12563]
* SGCG (100024300): gamma-sarcoglycan [K12564]
* SGCA (100022573): alpha-sarcoglycan [K12565]
* SGCB (100018476): beta-sarcoglycan [K12566]
* MYBPC3 (100016276): myosin-binding protein C, cardiac-type [K12568]
* EMD (100021841): emerin [K12569]
* LMNA (100017764): lamin A/C [K12641]
* MYL3 (100018980): myosin light chain 3 [K12749]
* CAV3 (100023521): caveolin 3 [K12959]
* NOS1 (100013712): nitric oxide synthase 1 [K13240; EC 1.14.13.39]
* TGFB1 (100019183): transforming growth factor beta 1 [K13375]
* TGFB2 (100017548): transforming growth factor beta 2 [K13376]
* TGFB3 (100017937): transforming growth factor beta 3 [K13377]
* EDN1 (100026601): endothelin 1 [K16366]
* MYH7 (100024758): myosin heavy chain 7 [K17751]
* MYH6 (100030608): myosin heavy chain 6 [K17751]
* SSPN (100010039): sarcospan [K22194]
* SNTA1 (100032251): alpha-syntrophin [K24063]
* SNTB2 (100020083): beta-syntrophin [K24064]
* SNTB1 (100031927): beta-syntrophin [K24064]
* DTNA (100023710): dystrobrevin alpha [K26998]
* SGCE (100032266): epsilon-sarcoglycan [K27061]
* SGCZ (100014044): zeta-sarcoglycan [K27062]

The pathway described above: Hypertrophic cardiomyopathy - Monodelphis domestica (gray short-tailed opossum)
KEGG pathway mdo05410
Class: Human Diseases > Cardiovascular disease
